Signalling to ERKs

Organism: Gallus gallus
Source: Reactome R-GGA-187687

Inferred computationally, by protein orthology, from the curated human pathway; names of forms and residue numbers follow that pathway's proteins.

References, PMID: 10508738

Part of: Signaling by NTRK1 (TRKA)
Sub-pathways:
- Prolonged ERK activation events
- Signalling to RAS

Genes (sub-pathways included) (20): BRAF, CRK, FRS2, GRB2, HRAS, KIDINS220, MAPK14, MAPK3, MAPKAPK2, NGF, NRAS, NTRK1, RAP1A, RAPGEF1, RGL4, SHC1, SHC2, SHC3, SOS1, YWHAB